Cell cycle organisation > mitosis and meiosis > chromatin condensation > condensin I complex > component CAP-G
Dioscorea dumetorum, MapMan bin assignment (PLAZA 5.0)

Identifier: 13.3.1.2.2
Parent bin: Cell cycle organisation > mitosis and meiosis > chromatin condensation > condensin I complex

Genes assigned to this bin (1):
- DDU550G0341
